Lipoprotein biosynthesis (N-acyl transfer) in Janthinobacterium agaricidamnosum

Class: Protein modification. Proteins placed by automatic annotation (unreviewed entries).

Member: apolipoprotein N-acyltransferase (EC 2.3.1.269). Genes: lnt (D9M09_22590, A0A3G2EK34)
  N-terminal S-1,2-diacyl-sn-glyceryl-L-cysteinyl-[lipoprotein] + a glycerophospholipid = N-acyl-S-1,2-diacyl-sn-glyceryl-L-cysteinyl-[lipoprotein] + a 2-acyl-sn-glycero-3-phospholipid + H(+) [RHEA:48228]
